Alternate Carbon Metabolism in Ruminococcaceae bacterium KHP2
Subsystem of EMBL GEMs Ruminococcaceae bacterium KHP2, a genome-scale metabolic model of Ruminococcaceae bacterium KHP2. It holds 78 reactions and 68 genes.
The model file names no subsystems; reactions are grouped by the subsystem or pathway that their identifiers have in BiGG, VMH, KEGG or MetaCyc, so a group may be only a fragment of its pathway.

1. 5-dehydro-D-gluconate reductase (5DGLCNR), EC 1.1.1.69
   5-Dehydro-D-gluconate + H+ + NADPH <-> D-Gluconate + NADP+  (cytosol)
   Genes: WP_084329311.1

2. Arabinose-5-phosphate isomerase (A5PISO), EC 5.3.1.13
   D-Ribulose 5-phosphate <-> D-Arabinose 5-phosphate  (cytosol)

3. Arbutin 6-phosphate glucohydrolase (AB6PGH), EC 3.2.1.86
   Arbutin 6-phosphate + H2O -> D-Glucose 6-phosphate + Hydroquinone  (cytosol)
   Genes: WP_084330048.1

4. Phosphoglucomutase (PGMT), EC 5.4.2.5
   D-Glucose 1-phosphate <-> D-Glucose 6-phosphate  (cytosol)
   Genes: WP_028511619.1 or WP_028511646.1 or WP_028512392.1 or WP_084329084.1

5. Alcohol dehydrogenase (glycerol) (ALCD19), EC 1.1.1.72
   D-Glyceraldehyde + H+ + NADH <-> Glycerol + NAD+  (cytosol)
   Genes: WP_028511780.1

6. Glycerol kinase (GLYK), EC 2.7.1.30
   ATP + Glycerol -> ADP + Glycerol 3-phosphate + H+  (cytosol)
   Genes: WP_084329519.1

7. Glycerol-3-phosphatase (G3PT), EC 3.1.3.21
   Glycerol 3-phosphate + H2O -> Glycerol + Phosphate  (cytosol)
   Genes: WP_028513750.1

8. Alcohol dehydrogenase (butanol) (ALCD4), EC 1.1.1, 1.1.1.-
   NAD+ + Butanol <-> Butanal + H+ + NADH  (cytosol)
   Genes: WP_028511780.1

9. Butyraldehyde:ferredoxin oxidoreductase (BUTAFDOR)
   Butanal + H2O + Ferredoxin (oxidized form 4:2) <-> Butyrate (n-C4:0) + 3 H+ + Ferredoxin (reduced form 4:2)  (cytosol)

10. Pyruvate synthase (POR3b)
   2-Oxobutanoate + CoA + Ferredoxin (oxidized form 4:2) <-> CO2 + H+ + Propanoyl-CoA + Ferredoxin (reduced form 4:2)  (cytosol)
   Genes: WP_028513024.1 and WP_028513025.1 and WP_028513026.1 and WP_028513027.1

11. 4-methyl-2-oxopentaoate dehydrogenase (ferredoxin) (VOR1b)
   4-Methyl-2-oxopentanoate + CoA + Ferredoxin (oxidized form 4:2) <-> CO2 + H+ + Isovaleryl-CoA + Ferredoxin (reduced form 4:2)  (cytosol)
   Genes: WP_028513024.1 and WP_028513025.1 and WP_028513026.1 and WP_028513027.1

12. 3-methyl-2-oxobutanoate dehydrogenase (ferredoxin) (VOR2b)
   3-Methyl-2-oxobutanoate + CoA + Ferredoxin (oxidized form 4:2) <-> CO2 + H+ + Isobutyryl-CoA + Ferredoxin (reduced form 4:2)  (cytosol)
   Genes: WP_028513024.1 and WP_028513025.1 and WP_028513026.1 and WP_028513027.1

13. 3-methyl-2-oxopentanoate dehydrogenase (ferredoxin) (VOR3b)
   (S)-3-Methyl-2-oxopentanoate + CoA + Ferredoxin (oxidized form 4:2) <-> CO2 + H+ + 2-Methylbutanoyl-CoA + Ferredoxin (reduced form 4:2)  (cytosol)
   Genes: WP_028513024.1 and WP_028513025.1 and WP_028513026.1 and WP_028513027.1

14. 2-methylcitrate synthase (MCITS), EC 2.3.3.5
   H2O + Oxaloacetate + Propanoyl-CoA -> 2-Methylcitrate + CoA + H+  (cytosol)
   Genes: WP_084329437.1

15. Phosphate acetyltransferase (PTA2), EC 2.3.1.8
   Phosphate + Propanoyl-CoA -> CoA + Propanoyl phosphate  (cytosol)
   Genes: WP_084329104.1

16. Propionate kinase (PPAKr), EC 2.7.2.15
   ADP + Propanoyl phosphate <-> ATP + Propionate (n-C3:0)  (cytosol)
   Genes: WP_028513490.1

17. Altronate hydrolase (ALTRH), EC 4.2.1.7
   D-Altronate -> 2-Dehydro-3-deoxy-D-gluconate + H2O  (cytosol)

18. 2-dehydro-3-deoxygluconokinase (DDGLK), EC 2.7.1.45
   2-Dehydro-3-deoxy-D-gluconate + ATP -> 2-Dehydro-3-deoxy-D-gluconate 6-phosphate + ADP + H+  (cytosol)
   Genes: WP_028513181.1

19. N-acetyl-D-mannosamine kinase (AMANK), EC 2.7.1.60
   N-Acetyl-D-mannosamine + ATP -> N-Acetyl-D-mannosamine 6-phosphate + ADP + H+  (cytosol)
   Genes: WP_028513701.1

20. N-acetylmannosamine 6-phosphate epimerase (AMANAPEr), EC 5.1.3.9
   N-Acetyl-D-mannosamine 6-phosphate <-> N-Acetyl-D-glucosamine 6-phosphate  (cytosol)

21. N-acetylglucosamine-6-phosphate deacetylase (AGDC), EC 3.5.1.25
   N-Acetyl-D-glucosamine 6-phosphate + H2O -> Acetate + D-Glucosamine 6-phosphate  (cytosol)
   Genes: WP_084328947.1

22. L-fucose isomerase (ARABDI), EC 5.3.1.3
   D Arabinose <-> D-Ribulose  (cytosol)
   Genes: WP_084328717.1

23. L-arabinose isomerase (ARAI), EC 5.3.1.4
   L-Arabinose <-> L-Ribulose  (cytosol)

24. L-ribulokinase (L-ribulose) (RBK_L1), EC 2.7.1.16
   ATP + L-Ribulose -> ADP + H+ + L-Ribulose 5-phosphate  (cytosol)
   Genes: WP_037273435.1

25. L-ribulose-phosphate 4-epimerase (RBP4E), EC 5.1.3.4
   L-Ribulose 5-phosphate <-> D-Xylulose 5-phosphate  (cytosol)
   Genes: WP_028512346.1

26. 6-phospho-beta-glucosidase (BGLA1)
   H2O + 6pgg c -> D-Glucose 6-phosphate + D-Glucose  (cytosol)
   Genes: WP_084330048.1

27. Xylose isomerase (XYLI2), EC 5.3.1.5
   D-Glucose <-> D-Fructose  (cytosol)
   Genes: WP_028511475.1

28. Hexokinase (D-fructose:ATP) (HEX7), EC 2.7.1.4
   ATP + D-Fructose -> ADP + D-Fructose 6-phosphate + H+  (cytosol)
   Genes: WP_084329230.1

29. D-fructose 6-phosphate phosphatase (F6PP)
   D-Fructose 6-phosphate + H2O -> D-Fructose + Phosphate  (cytosol)
   Genes: WP_028513750.1

30. Mannose-6-phosphate isomerase (MAN6PI), EC 5.3.1.8
   D-Mannose 6-phosphate <-> D-Fructose 6-phosphate  (cytosol)
   Genes: WP_028513594.1 or WP_084330166.1

31. 3,5-cyclic-nucleotide phosphodiesterase (CDGUNPD)
   H2O + Cyclic diguanosine monophosphate -> H+ + 5-Phosphoguanylyl(3->5)guanosine  (cytosol)
   Genes: WP_028512526.1 or WP_028513676.1 or WP_051601618.1 or WP_084328793.1 or WP_084328838.1 or WP_084328916.1 or WP_084329014.1 or WP_084329660.1 or WP_084330202.1

32. A-galactosidase (melibiose) (GALS3), EC 3.2.1.22
   H2O + Melibiose -> D-Galactose + D-Glucose  (cytosol)
   Genes: WP_084328616.1 or WP_084329928.1 or WP_084330175.1

33. Galactokinase (GALKr), EC 2.7.1.6
   ATP + D-Galactose <-> ADP + Alpha-D-Galactose 1-phosphate + H+  (cytosol)
   Genes: WP_084329899.1

34. Glucuronate isomerase (D-glucuronate) (GUI1), EC 5.3.1.12
   D-Glucuronate <-> D-Fructuronate  (cytosol)
   Genes: WP_084329330.1

35. Mannonate oxidoreductase (MANAO), EC 1.1.1.57
   D-Mannonate + NAD+ <-> D-Fructuronate + H+ + NADH  (cytosol)
   Genes: WP_084329324.1

36. Glucuronate isomerase (D-galacturonate) (GUI2), EC 5.3.1.12
   D-Galacturonate <-> D-Tagaturonate  (cytosol)
   Genes: WP_084329330.1

37. Tagaturonate reductase (TAGURr), EC 1.1.1.58
   D-Altronate + NAD+ <-> H+ + NADH + D-Tagaturonate  (cytosol)

38. Hydroxypyruvate reductase (NADH) (HPYRRx), EC 1.1.1.81
   H+ + Hydroxypyruvate + NADH -> (R)-Glycerate + NAD+  (cytosol)
   Genes: WP_084328815.1 or WP_084329783.1

39. L-idonate 5-dehydrogenase (IDOND), EC 1.1.1.366
   5-Dehydro-D-gluconate + H+ + NADH <-> L-Idonate + NAD+  (cytosol)

40. Ketoinositol reductase (INOSR)
   Myo-Inositol + NADP+ <-> H+ + NADPH + 2-Inosose  (cytosol)
   Genes: WP_028513175.1 or WP_081799710.1

41. B-galactosidase (LACZ), EC 3.2.1.23
   H2O + Lactose -> D-Galactose + D-Glucose  (cytosol)
   Genes: WP_084328649.1

42. Lactaldehyde dehydrogenase (LCADi), EC 1.2.1.22
   H2O + L-Lactaldehyde + NAD+ -> 2 H+ + L-Lactate + NADH  (cytosol)

43. Lacaldehyde reductase (S-propane-1,2-diol forming) (LCARS), EC 1.1.1.77
   H+ + L-Lactaldehyde + NADH <-> (S)-Propane-1,2-diol + NAD+  (cytosol)
   Genes: WP_084329406.1

44. Methylisocitrate lyase (MCITL2), EC 4.1.3.30
   Methylisocitrate <-> Pyruvate + Succinate  (cytosol)
   Genes: WP_084329180.1

45. D-mannonate hydrolyase (MNNH), EC 4.2.1.8
   D-Mannonate -> 2-Dehydro-3-deoxy-D-gluconate + H2O  (cytosol)
   Genes: WP_028513190.1

46. 2-Oxobutanoate formate lyase (OBTFL), EC 2.3.1.54
   2-Oxobutanoate + CoA -> Formate + Propanoyl-CoA  (cytosol)
   Genes: WP_028513766.1 or (WP_028513766.1 and WP_084329727.1)

47. 2-oxopent-4-enoate hydratase (OP4ENH), EC 4.2.1.80
   H2O + 2-Oxopent-4-enoate -> 4-Hydroxy-2-oxopentanoate  (cytosol)

48. 4-hydroxy-2-oxopentanoate aldolase (HOPNTAL), EC 4.1.3.39
   4-Hydroxy-2-oxopentanoate -> Acetaldehyde + Pyruvate  (cytosol)
   Genes: WP_028511717.1

49. Phenylacetate-CoA ligase (PACCOAL), EC 6.2.1.30
   ATP + CoA + Phenylacetic acid -> AMP + Phenylacetyl-CoA + Diphosphate  (cytosol)
   Genes: WP_028512459.1 or WP_084329072.1

50. Phosphofructokinase (PFK_2), EC 2.7.1.56
   ATP + D-Tagatose 6-phosphate -> ADP + H+ + D-Tagatose 1,6-biphosphate  (cytosol)
   Genes: WP_081799709.1

51. Tagatose-bisphosphate aldolase (TGBPA), EC 4.1.2.40
   D-Tagatose 1,6-biphosphate <-> Dihydroxyacetone phosphate + Glyceraldehyde 3-phosphate  (cytosol)

52. Phosphoglycolate phosphatase (PGLYCP), EC 3.1.3.18
   2-Phosphoglycolate + H2O -> Glycolate + Phosphate  (cytosol)
   Genes: WP_028511619.1 or WP_084328602.1 or WP_084329060.1 or WP_084329498.1 or WP_084330190.1

53. Phosphomannomutase (PMANM), EC 5.4.2.8
   D-Mannose 1-phosphate <-> D-Mannose 6-phosphate  (cytosol)
   Genes: WP_028513606.1

54. Mannose 6-phosphate phosphatase (MN6PP)
   H2O + D-Mannose 6-phosphate -> D-Mannose + Phosphate  (cytosol)
   Genes: WP_028513750.1

55. Hexokinase (D-mannose:ATP) (HEX4), EC 2.7.1.7
   ATP + D-Mannose -> ADP + H+ + D-Mannose 6-phosphate  (cytosol)

56. Phosphopentomutase (PPM), EC 5.4.2, 5.4.2.2, 5.4.2.7
   Alpha-D-Ribose 1-phosphate <-> Alpha-D-Ribose 5-phosphate  (cytosol)
   Genes: WP_084329033.1

57. Ribose 5-phosphate phosphatase (R5PP)
   H2O + Alpha-D-Ribose 5-phosphate -> Phosphate + D-Ribose  (cytosol)
   Genes: WP_028513750.1

58. Ribokinase (RBK), EC 2.7.1.15
   ATP + D-Ribose -> ADP + H+ + Alpha-D-Ribose 5-phosphate  (cytosol)

59. Phosphopentomutase 2 (deoxyribose) (PPM2), EC 5.4.2.7
   2-Deoxy-D-ribose 1-phosphate <-> 2-Deoxy-D-ribose 5-phosphate  (cytosol)
   Genes: WP_084329033.1

60. Deoxyribose-phosphate aldolase (DRPA), EC 4.1.2.4
   2-Deoxy-D-ribose 5-phosphate -> Acetaldehyde + Glyceraldehyde 3-phosphate  (cytosol)

61. Sucrose hydrolyzing enzyme (SUCR), EC 3.2.1.48
   H2O + Sucrose -> D-Fructose + D-Glucose  (cytosol)
   Genes: WP_084329984.1

62. UDPglucose 4-epimerase (UDPG4E), EC 5.1.3.2
   UDPglucose <-> UDPgalactose  (cytosol)
   Genes: WP_084328867.1 or WP_084328969.1 or WP_084329430.1

63. Xylose isomerase (XYLI1), EC 5.3.1.5
   D-Xylose <-> D-Xylulose  (cytosol)
   Genes: WP_028511475.1

64. Xylulokinase (XYLK), EC 2.7.1.17
   ATP + D-Xylulose -> ADP + H+ + D-Xylulose 5-phosphate  (cytosol)
   Genes: WP_084329681.1

65. L-xylulokinase (XYLK2), EC 2.7.1.53
   ATP + L-Xylulose -> ADP + H+ + L-Xylulose 5-phosphate  (cytosol)

66. L-xylulose 5-phosphate 3-epimerase (X5PL3E), EC 5.1.3.22
   L-Xylulose 5-phosphate -> L-Ribulose 5-phosphate  (cytosol)
   Genes: WP_028512346.1

67. Amylomaltase (maltotriose) (AMALT1), EC 2.4.1.25
   Maltose + Maltotriose -> D-Glucose + Maltotetraose  (cytosol)
   Genes: WP_084329518.1

68. Amylomaltase (maltotetraose) (AMALT2), EC 2.4.1.25
   Maltose + Maltotetraose -> D-Glucose + Maltopentaose  (cytosol)
   Genes: WP_084329518.1

69. Amylomaltase (maltopentaose) (AMALT3), EC 2.4.1.25
   Maltose + Maltopentaose -> D-Glucose + Maltohexaose  (cytosol)
   Genes: WP_084329518.1

70. Amylomaltase (maltohexaose) (AMALT4), EC 2.4.1.25
   Maltose + Maltohexaose -> D-Glucose + Maltoheptaose  (cytosol)
   Genes: WP_084329518.1

71. Maltodextrin glucosidase (maltoheptaose) (MLTG5), EC 3.2.1.20
   H2O + Maltoheptaose -> D-Glucose + Maltohexaose  (cytosol)
   Genes: WP_084328616.1 or WP_084330175.1

72. Maltodextrin glucosidase (maltohexaose) (MLTG4), EC 3.2.1.20
   H2O + Maltohexaose -> D-Glucose + Maltopentaose  (cytosol)
   Genes: WP_084328616.1 or WP_084330175.1

73. Maltodextrin glucosidase (maltopentaose) (MLTG3), EC 3.2.1.74
   H2O + Maltopentaose -> D-Glucose + Maltotetraose  (cytosol)
   Genes: WP_084328616.1 or WP_084330175.1

74. Maltodextrin glucosidase (maltotetraose) (MLTG2)
   H2O + Maltotetraose -> D-Glucose + Maltotriose  (cytosol)
   Genes: WP_084328616.1 or WP_084328784.1 or WP_084330175.1

75. Maltodextrin glucosidase (maltotriose) (MLTG1), EC 3.2.1.20
   H2O + Maltotriose -> D-Glucose + Maltose  (cytosol)
   Genes: WP_084328616.1 or WP_084328784.1 or WP_084330175.1

76. Maltodextrin phosphorylase (maltopentaose) (MLTP1), EC 2.4.1.1
   Maltopentaose + Phosphate <-> D-Glucose 1-phosphate + Maltotetraose  (cytosol)

77. Maltodextrin phosphorylase (maltohexaose) (MLTP2), EC 2.4.1.1
   Maltohexaose + Phosphate <-> D-Glucose 1-phosphate + Maltopentaose  (cytosol)

78. Maltodextrin phosphorylase (maltoheptaose) (MLTP3), EC 2.4.1.1
   Maltoheptaose + Phosphate <-> D-Glucose 1-phosphate + Maltohexaose  (cytosol)

Genes: WP_084329311.1, WP_084330048.1, WP_084328947.1, WP_028511780.1, WP_084329518.1, WP_028513701.1, WP_084328717.1, WP_028512526.1, WP_028513676.1, WP_051601618.1, WP_084328793.1, WP_084328838.1, WP_084328916.1, WP_084329014.1, WP_084329660.1, WP_084330202.1, WP_028513181.1, WP_028513750.1, WP_084329899.1, WP_084328616.1, WP_084329928.1, WP_084330175.1, WP_084329519.1, WP_084329330.1, WP_084329230.1, WP_028511717.1, WP_084328815.1, WP_084329783.1, WP_028513175.1, WP_081799710.1, WP_084328649.1, WP_084329406.1, WP_028513594.1, WP_084330166.1, WP_084329324.1, WP_084329180.1, WP_084329437.1, WP_084328784.1, WP_028513190.1, WP_028513766.1, WP_084329727.1, WP_028512459.1, WP_084329072.1, WP_081799709.1, WP_028511619.1, WP_084328602.1, WP_084329060.1, WP_084329498.1, WP_084330190.1, WP_028511646.1, WP_028512392.1, WP_084329084.1, WP_028513606.1, WP_028513024.1, WP_028513025.1, WP_028513026.1, WP_028513027.1, WP_028513490.1, WP_084329033.1, WP_084329104.1, WP_037273435.1, WP_028512346.1, WP_084329984.1, WP_084328867.1, WP_084328969.1, WP_084329430.1, WP_028511475.1, WP_084329681.1